Urea cycle in Roseovarius bejariae

Class: Nitrogen metabolism. Proteins placed by automatic annotation (unreviewed entries).

Sub-pathway: L-ornithine and urea from L-arginine
Step 1 of 1: arginase (EC 3.5.3.1). Genes: rocF (FDP25_01075, A0A844CKK7)
  L-arginine + H2O = urea + L-ornithine [RHEA:20569]
